FAD biosynthesis in Alteraurantiacibacter aquimixticola

Class: Cofactor biosynthesis. Proteins placed by automatic annotation (unreviewed entries).

Sub-pathway: FAD from FMN
Step 1 of 1: FAD synthase (EC 2.7.7.2); riboflavin kinase (EC 2.7.1.26). Genes: E5222_16005 (A0A4T3EX94)
  FMN + ATP + H(+) = FAD + diphosphate [RHEA:17237]
  riboflavin + ATP = FMN + ADP + H(+) [RHEA:14357]
